Pectin degradation in Aminivibrio pyruvatiphilus

Class: Glycan metabolism. Proteins placed by automatic annotation (unreviewed entries).

Sub-pathway: 2-dehydro-3-deoxy-D-gluconate from pectin
Step 4 of 5: 5-dehydro-4-deoxy-D-glucuronate isomerase (EC 5.3.1.17). Genes: kduI (C8D99_107102, A0A4R8MAN4), kduI (C8D99_102194, A0A4R8MBV5)
  5-dehydro-4-deoxy-D-glucuronate = 3-deoxy-D-glycero-2,5-hexodiulosonate [RHEA:23896]
